Organism: Fregetta grallaria. Proteins placed by automatic annotation (unreviewed entries).

Sub-pathway: pyruvate from L-alanine
Step 1 of 1: alanine transaminase (EC 2.6.1.2). Genes: Gpt2_0 (FREGRA_R13766, A0A7L3YKR3), Gpt2_1 (FREGRA_R08764, A0A7L3ZEK7)
  L-alanine + 2-oxoglutarate = pyruvate + L-glutamate [RHEA:19453]

Pathway: L-alanine degradation via transaminase pathway (amino-acid degradation) in Fregetta grallaria.
